Organism: Chitinivorax tropicus. Proteins placed by automatic annotation (unreviewed entries).

Member: anhydro-N-acetylmuramic acid kinase (EC 2.7.1.170). Genes: anmK (HNQ59_001847, A0A840MIT0)
  1,6-anhydro-N-acetyl-beta-muramate + ATP + H2O = N-acetyl-D-muramate 6-phosphate + ADP + H(+) [RHEA:24952]

Pathway: 1,6-anhydro-N-acetylmuramate degradation (amino-sugar metabolism) in Chitinivorax tropicus.
